Organism: Erigeron canadensis
Source: MapMan bin assignment (PLAZA 5.0)

Genes assigned to this bin (1):
- ECA233G4229

MapMan bin: Protein biosynthesis > translation initiation > mRNA loading > mRNA unwinding factor (eIF4B)
Identifier: 17.4.2.2
Parent bin: Protein biosynthesis > translation initiation > mRNA loading
